Organism: Ameiurus melas. Proteins placed by automatic annotation (unreviewed entries).

Sub-pathway: XMP from IMP
Step 1 of 1: IMP dehydrogenase (EC 1.1.1.205). Genes: IMPDH (AMELA_G00269290, A0A7J5ZNG2), IMPDH (AMELA_G00263240, A0A7J5ZT99)
  IMP + NAD(+) + H2O = XMP + NADH + H(+) [RHEA:11708]

Pathway: XMP biosynthesis via de novo pathway (purine metabolism) in Ameiurus melas.
